A KEGG organism pathway
Organism: Cebus imitator (Panamanian white-faced capuchin) (Eukaryotes > Animals > Mammals > Primates)
Genes are placed on KEGG's reference pathway by orthology. The organism may not use every step.

[Interactions and regulation (reference wiring, genes placed by orthology)]
The complex of C1S + C1QA/C1QB/C1QC + C1R activates the complex of C4A + C2.
The complex of C4A + C2 activates C3.
CD80/CD86 activates CD28.
108299883 [MHC2] group (108299883 [MHC2], 108300065 [MHC2], 108300066 [MHC2], 108300070 [MHC2], 108300073 [MHC2], 108300075 [MHC2], 108300083 [MHC2], 108300084 [MHC2], 108300085 [MHC2], 108300086 [MHC2], 108300087 [MHC2], 108300090 [MHC2], 108300091 [MHC2], 108300093 [MHC2], 119470189 [MHC2]) activates 108291083 [TRBV]/108291134 [TRBV]/108291137 [TRBV].
CD40LG activates CD40.

[Genes]
CTSG (108297942): cathepsin G [K01319; EC 3.4.21.20]
ELANE (108293190): neutrophil elastase [K01327; EC 3.4.21.37]
C1R (108295009): complement C1r subcomponent [K01330; EC 3.4.21.41]
C1S (108295012): complement C1s subcomponent [K01331; EC 3.4.21.42]
C2 (108299811): complement C2 [K01332; EC 3.4.21.43]
TNF (108299857): tumor necrosis factor [K03156]
CD40 (108313050): tumor necrosis factor receptor superfamily member 5 isoform X1 [K03160]
CD40LG (108292985): CD40 ligand [K03161]
C1QA (108308622): complement C1q subcomponent subunit A [K03986]
C1QB (108308624): complement C1q subcomponent subunit B [K03987]
C1QC (108308623): complement C1q subcomponent subunit C [K03988]
C4A (108299806): complement C4-A isoform X1 [K03989]
C3 (108304218): complement C3 isoform X1 [K03990]
C5 (108285847): complement C5 [K03994]
C6 (108307691): complement component C6 [K03995]
C7 (108307689): complement component C7 [K03996]
C8A (108314882): complement component C8 alpha chain [K03997]
C8B (108314883): complement component C8 beta chain [K03998]
C8G (108287271): complement component C8 gamma chain isoform X3 [K03999]
C9 (108287474): complement component C9 [K04000]
IFNG (108291791): interferon gamma [K04687]
GRIN2A (108308002): glutamate receptor ionotropic, NMDA 2A isoform X1 [K05209]
GRIN2B (108304131): glutamate receptor ionotropic, NMDA 2B [K05210]
CD80 (108296447): CD80 antigen [K05412]
CD86 (108288944): T-lymphocyte activation antigen CD86 isoform X1 [K05413]
IL10 (108302085): interleukin-10 [K05443]
ACTN1 (108284272): alpha-actinin-1 isoform X1 [K05699]
ACTN4 (108287883): alpha-actinin-4 isoform X1 [K05699]
FCGR3A (108293621): low affinity immunoglobulin gamma Fc region receptor III-A isoform X1 [K06463]
CD28 (108310125): CD28 antigen [K06470]
FCGR2A (108293619): low affinity immunoglobulin gamma Fc region receptor II-a isoform X1 [K06472]
108297700: LOW QUALITY PROTEIN: high affinity immunoglobulin gamma Fc receptor IB [K06498]
FCGR1A (108316383): high affinity immunoglobulin gamma Fc receptor I [K06498]
108299883: LOW QUALITY PROTEIN: HLA class II histocompatibility antigen, DQ beta 2 chain-like [K06752]
108300065: HLA class II histocompatibility antigen, DP beta 1 chain isoform X1 [K06752]
108300066: HLA class II histocompatibility antigen, DP alpha 1 chain [K06752]
108300070: HLA class II histocompatibility antigen, DO alpha chain [K06752]
108300073: HLA class II histocompatibility antigen, DM alpha chain [K06752]
108300075: HLA class II histocompatibility antigen, DM beta chain [K06752]
108300083: HLA class II histocompatibility antigen, DQ beta 1 chain isoform X1 [K06752]
108300084: HLA class II histocompatibility antigen, DQ beta 1 chain-like isoform X1 [K06752]
108300085: HLA class II histocompatibility antigen, DQ alpha 2 chain [K06752]
108300086: HLA class II histocompatibility antigen, DQ alpha 1 chain [K06752]
108300087: HLA class II histocompatibility antigen, DQ alpha 2 chain-like [K06752]
108300090: HLA class II histocompatibility antigen, DR beta 3 chain isoform X1 [K06752]
108300091: HLA class II histocompatibility antigen, DRB1 beta chain [K06752]
108300093: HLA class II histocompatibility antigen, DR alpha chain [K06752]
119470189: HLA class II histocompatibility antigen, DO beta chain isoform X1 [K06752]
TRIM21 (108307493): E3 ubiquitin-protein ligase TRIM21 [K10651; EC 2.3.2.27]
108291083: T-cell receptor beta chain V region [K10785]
108291134: T-cell receptor beta chain V region [K10785]
108291137: T-cell receptor beta chain V region [K10785]
SNRPB (108286740): small nuclear ribonucleoprotein-associated proteins B and B' isoform X1 [K11086]
SNRPD1 (108282877): small nuclear ribonucleoprotein Sm D1 [K11087]
108303548: small nuclear ribonucleoprotein Sm D1-like [K11087]
108309125: small nuclear ribonucleoprotein Sm D1-like isoform X1 [K11087]
108314030: small nuclear ribonucleoprotein Sm D1-like [K11087]
SNRPD3 (108282256): small nuclear ribonucleoprotein Sm D3 [K11088]
RO60 (108282653): 60 kDa SS-A/Ro ribonucleoprotein [K11089]
SSB (108295261): lupus La protein [K11090]
108287008: histone H2A type 1-D [K11251]
108287012: histone H2A type 1-B [K11251]
108287013: histone H2A type 1-B [K11251]
108287022: histone H2A type 1-C [K11251]
108287038: histone H2A type 1-A [K11251]
108287079: histone H2A type 1-like [K11251]
108291174: histone H2A.Z [K11251]
108296088: histone H2A type 1 [K11251]
108298785: histone H2A type 1 [K11251]
108300632: histone H2AX [K11251]
108301450: histone H2A.V isoform X5 [K11251]
108304277: histone H2A.J [K11251]
108306914: histone H2A type 3 [K11251]
108307120: core histone macro-H2A.1 isoform X1 [K11251]
108310639: histone H2A type 1-like [K11251]
108314479: histone H2A-Bbd type 2/3-like [K11251]
108316496: histone H2A type 2-B [K11251]
108316497: histone H2A type 2-C [K11251]
108316503: histone H2A type 2-A [K11251]
108316505: histone H2A type 2-A [K11251]
108317856: histone H2A-Bbd type 2/3-like [K11251]
108318111: core histone macro-H2A.2 [K11251]
119469944: histone H2A type 1-like [K11251]
108287009: histone H2B type 1-M-like [K11252]
108287014: histone H2B type 2-E [K11252]
108287015: histone H2B type 1-H [K11252]
108287016: histone H2B type 1-C/E/F/G/I [K11252]
108287017: histone H2B type 1-C/E/F/G/I [K11252]
108287018: histone H2B type 1-B [K11252]
108287039: histone H2B type 1-A [K11252]
108287040: histone H2B type 1-A-like [K11252]
108295790: histone H2B type W-T-like [K11252]
108295792: histone H2B type F-M [K11252]
108296087: histone H2B type 1-O [K11252]
108297260: histone H2B type 1-C/E/F/G/I [K11252]
108297583: histone H2B type 2-E1 [K11252]
108298786: histone H2B type 1-H [K11252]
108298921: histone H2B type W-T-like [K11252]
108306915: histone H2B type 3-B [K11252]
108306916: histone H2B type 3-A [K11252]
108312590: histone H2B type 1-O-like [K11252]
108316498: histone H2B type 2-E [K11252]
108316506: histone H2B type 2-F [K11252]
108282019: histone H3.3A-like [K11253]
108285395: histone H3.3A-like [K11253]
108286890: histone H3.3A-like [K11253]
108287010: histone H3.1 [K11253]
108287021: histone H3.1-like [K11253]
108291677: LOW QUALITY PROTEIN: histone H3-like 3 [K11253]
108297243: histone H3-like centromeric protein CSE4 [K11253]
108298782: histone H3.1-like [K11253]
108301525: histone H3.Y-like [K11253]
108301526: histone H3.Y-like [K11253]
108302741: histone H3.3A [K11253]
108306905: histone H3.3A-like [K11253]
108306906: histone H3.3A-like [K11253]
108309432: histone H3.3A [K11253]
108311240: histone H3.3A-like [K11253]
108314971: histone H3.3C-like [K11253]
108315074: histone H3.3A-like [K11253]
108317468: histone H3.3A-like [K11253]
119469499: histone H3.1 [K11253]
119473709: histone H3.3A-like [K11253]
119473829: histone H3-like [K11253]
108298207: histone H4 [K11254]

This pathway is Systemic lupus erythematosus - Cebus imitator (Panamanian white-faced capuchin).
KEGG pathway cimi05322
Class: Human Diseases > Immune disease
